Organism: Lichtheimia corymbifera JMRC:FSU:9682. Proteins placed by automatic annotation (unreviewed entries).

Sub-pathway: GMP from XMP (L-Gln route)
Step 1 of 1: GMP synthase (glutamine-hydrolyzing) (EC 6.3.5.2). Genes: LCOR_05129.1 (A0A068RXU2)
  XMP + L-glutamine + ATP + H2O = GMP + L-glutamate + AMP + diphosphate + 2 H(+) [RHEA:11680]

Pathway: GMP biosynthesis (purine metabolism) in Lichtheimia corymbifera JMRC:FSU:9682.
